Organism: Durio zibethinus
Source: MapMan bin assignment (PLAZA 5.0)

Genes assigned to this bin (2):
- Duzib205G0508
- Duzib084G0730

MapMan bin: Vesicle trafficking > post-Golgi trafficking > clathrin coated vesicle (CCV) machinery > AP-1 trans-Golgi network cargo adaptor complex > large subunit beta (AP1/2B)
Identifier: 22.3.1.2.2
Parent bin: Vesicle trafficking > post-Golgi trafficking > clathrin coated vesicle (CCV) machinery > AP-1 trans-Golgi network cargo adaptor complex
